5-methoxycarbonylmethyl-2-thiouridine-tRNA biosynthesis in Acanthocheilonema viteae

Class: tRNA modification. Proteins placed by automatic annotation (unreviewed entries).

Member: tRNA carboxymethyluridine synthase (EC 2.3.1.311). Genes: NAV_LOCUS65 (A0A498S3L0)
  uridine(34) in tRNA + acetyl-CoA + S-adenosyl-L-methionine + H2O = 5-(carboxymethyl)uridine(34) in tRNA + 5'-deoxyadenosine + L-methionine + CoA + 2 H(+) [RHEA:61020]
Other members. Genes: NAV_LOCUS2701 (A0A498S3F7), NAV_LOCUS1596 (A0A498S4J9), NAV_LOCUS3927 (A0A498SKB3), NAV_LOCUS6517 (A0A498SP12), NAV_LOCUS7092 (A0A498SU09), NAV_LOCUS8619 (A0A498SWT7)
